Organism: Pyronema omphalodes CBS 100304. Proteins placed by automatic annotation (unreviewed entries).

Sub-pathway: acetoacetate from (S)-3-hydroxy-3-methylglutaryl-CoA
Step 1 of 1: hydroxymethylglutaryl-CoA lyase (EC 4.1.3.4). Genes: PCON_01772 (U4KTY3)
  (3S)-3-hydroxy-3-methylglutaryl-CoA = acetoacetate + acetyl-CoA [RHEA:24404]

Pathway: (S)-3-hydroxy-3-methylglutaryl-CoA degradation (metabolic intermediate metabolism) in Pyronema omphalodes CBS 100304.
